TRNA-queuosine biosynthesis in Clostridium cellulovorans 743B

Class: tRNA modification. Proteins placed by automatic annotation (unreviewed entries).

Member: preQ1 synthase (EC 1.7.1.13). Genes: queF (Clocel_1206, D9SUQ7)
  7-aminomethyl-7-carbaguanine + 2 NADP(+) = 7-cyano-7-carbaguanine + 2 NADPH + 3 H(+) [RHEA:13409]
Member: tRNA-guanosine(34) preQ1 transglycosylase (EC 2.4.2.29). Genes: tgt (Clocel_2080, D9SMV7)
  7-aminomethyl-7-carbaguanine + guanosine(34) in tRNA = 7-aminomethyl-7-carbaguanosine(34) in tRNA + guanine [RHEA:24104]
Member: S-adenosylmethionine:tRNA ribosyltransferase-isomerase (EC 2.4.99.17). Genes: queA (Clocel_2081, D9SMV8)
  7-aminomethyl-7-carbaguanosine(34) in tRNA + S-adenosyl-L-methionine = epoxyqueuosine(34) in tRNA + adenine + L-methionine + 2 H(+) [RHEA:32155]
